Organism: Jannaschia faecimaris. Proteins placed by automatic annotation (unreviewed entries).

Member: ferredoxin:protochlorophyllide reductase (ATP-dependent) (EC 1.3.7.7). Genes: bchL (SAMN05444004_11641, A0A1H3TDH7), bchN (SAMN05444004_11644, A0A1H3TEE8), bchB (SAMN05444004_11643, A0A1H3TFB2)
  chlorophyllide a + oxidized 2[4Fe-4S]-[ferredoxin] + 2 ADP + 2 phosphate = protochlorophyllide a + reduced 2[4Fe-4S]-[ferredoxin] + 2 ATP + 2 H2O [RHEA:28202]
Member: magnesium-protoporphyrin IX monomethyl ester (oxidative) cyclase (EC 1.14.13.81). Genes: acsF (SAMN05444004_11634, A0A1H3TC97)
  Mg-protoporphyrin IX 13-monomethyl ester + 3 NADPH + 3 O2 + 2 H(+) = 3,8-divinyl protochlorophyllide a + 3 NADP(+) + 5 H2O [RHEA:33235]

Pathway: bacteriochlorophyll biosynthesis (light-independent) (porphyrin-containing compound metabolism) in Jannaschia faecimaris.
